Organism: Olsenella profusa F0195. Proteins placed by automatic annotation (unreviewed entries).

Sub-pathway: L-serine from 3-phospho-D-glycerate
Step 2 of 3: phosphoserine transaminase (EC 2.6.1.52). Genes: serC (HMPREF1316_0087, U2TPA2)
  O-phospho-L-serine + 2-oxoglutarate = 3-phosphooxypyruvate + L-glutamate [RHEA:14329]
  4-(phosphooxy)-L-threonine + 2-oxoglutarate = (R)-3-hydroxy-2-oxo-4-phosphooxybutanoate + L-glutamate [RHEA:16573]

Pathway: L-serine biosynthesis (amino-acid biosynthesis) in Olsenella profusa F0195.
